# Coenzyme metabolism > tetrapyrrol biosynthesis > protoporphyrin IX formation > coproporphyrinogen III oxidase activities > oxygen-dependent coproporphyrinogen III oxidase (HemF)

Organism: Helianthus annuus
Source: MapMan bin assignment (PLAZA 5.0)

Genes assigned to this bin (1):
- HanXRQChr03g0090181

Identifier: 7.12.4.2.1
Parent bin: Coenzyme metabolism > tetrapyrrol biosynthesis > protoporphyrin IX formation > coproporphyrinogen III oxidase activities
